Organism: Pantoea deleyi. Proteins placed by automatic annotation (unreviewed entries).

Member: mannonate dehydratase (EC 4.2.1.8). Genes: uxuA (FJW01_21530, A0A506PT20)
  D-mannonate = 2-dehydro-3-deoxy-D-gluconate + H2O [RHEA:20097]
Member: glucuronate isomerase (EC 5.3.1.12). Genes: uxaC (FJW01_19170, A0A506PV40)
  aldehydo-D-galacturonate = keto-D-tagaturonate [RHEA:27702]
  D-glucuronate = D-fructuronate [RHEA:13049]

Pathway: pentose and glucuronate interconversion (carbohydrate metabolism) in Pantoea deleyi.
